Organism: Fructobacillus ficulneus. Proteins placed by automatic annotation (unreviewed entries).

Member: glycerol-3-phosphate dehydrogenase [NAD(P)(+)] (EC 1.1.1.94); glycerol-3-phosphate dehydrogenase (NAD(+)) (EC 1.1.1.8). Genes: gpsA (FFIC_280260, A0A0K8MHK2)
  sn-glycerol 3-phosphate + NAD(+) = dihydroxyacetone phosphate + NADH + H(+) [RHEA:11092]
  sn-glycerol 3-phosphate + NADP(+) = dihydroxyacetone phosphate + NADPH + H(+) [RHEA:11096]

Pathway: glycerophospholipid metabolism (membrane lipid metabolism) in Fructobacillus ficulneus.
